Organism: Serpula lacrymans var. lacrymans S7.3. Proteins placed by automatic annotation (unreviewed entries).

Other members. Genes: SERLA73DRAFT_191509 (F8QHQ7)

Pathway: L-alanine degradation via transaminase pathway (amino-acid degradation) in Serpula lacrymans var. lacrymans S7.3.
